Pathway: Starch and sucrose metabolism - Haliangium ochraceum
KEGG pathway hoh00500
Organism: Haliangium ochraceum (Prokaryotes > Bacteria > Myxococcota > Haliangium)
Projected from a reference pathway through KEGG orthologs, so not all of it need apply to this organism.
Class: Metabolism > Carbohydrate metabolism

## Trehalose biosynthesis, D-glucose-1P => trehalose (module M00565, complete in this genome)
(1) D-Glucose 1-phosphate => ADP-glucose. ATP + D-Glucose 1-phosphate <=> Diphosphate + ADP-glucose (R00948, EC 2.7.7.27). Catalysed by glucose-1-phosphate adenylyltransferase: Hoch_5800.
(2) ADP-glucose => Amylose. ADP-glucose + Amylose <=> ADP + Amylose (R02421, EC 2.4.1.21). Catalysed by starch synthase: Hoch_4587, Hoch_6185.
(3) Amylose <=> Starch (R02110, EC 2.4.1.18). Catalysed by 1,4-alpha-glucan branching enzyme: Hoch_4095.
(4) Starch => Maltodextrin. Starch + n H2O <=> (n+1) Maltodextrin (R11261, EC 3.2.1.68). Catalysed by isoamylase: Hoch_0100, Hoch_4442, Hoch_6129.
(5) Maltodextrin <=> 1-alpha-D-[(1->4)-alpha-D-Glucosyl](n-1)-alpha-D-glucopyranoside (R01824, EC 5.4.99.15). Catalysed by (1->4)-alpha-D-glucan 1-alpha-D-glucosylmutase: Hoch_4561.
(6) 1-alpha-D-[(1->4)-alpha-D-Glucosyl](n-1)-alpha-D-glucopyranoside => alpha,alpha-Trehalose. 1-alpha-D-[(1->4)-alpha-D-Glucosyl](n-1)-alpha-D-glucopyranoside + H2O <=> alpha,alpha-Trehalose + Maltodextrin (R11256, EC 3.2.1.141). Catalysed by maltooligosyltrehalose trehalohydrolase: Hoch_4560.

## Glycogen biosynthesis, glucose-1P => glycogen/starch (module M00854, complete in this genome)
(1) D-Glucose 1-phosphate => UDP-glucose. UTP + D-Glucose 1-phosphate <=> Diphosphate + UDP-glucose (R00289, EC 2.7.7.9). Catalysed by UTP--glucose-1-phosphate uridylyltransferase: Hoch_5550.
(2) UDP-glucose => Amylose. UDP-glucose + Amylose <=> UDP + Amylose (R00292, EC 2.4.1.11). Catalysed by glycogen synthase: Hoch_4211.
(3) From the substrate of step 1: D-Glucose 1-phosphate => ADP-glucose. Reaction R00948 (Hoch_5800), as in step 1 of module M00565.
(4) ADP-glucose => Amylose. Reaction R02421 (Hoch_4587, Hoch_6185), as in step 2 of module M00565.
(5) Amylose => Starch. Reaction R02110 (Hoch_4095), as in step 3 of module M00565.

## Glycogen degradation, glycogen => glucose-6P (module M00855, complete in this genome)
(1) Starch => D-Glucose 1-phosphate. Starch + Orthophosphate <=> Amylose + D-Glucose 1-phosphate (R02111, EC 2.4.1.1). Catalysed by glycogen phosphorylase: Hoch_0228; 4-alpha-glucanotransferase: Hoch_1931, Hoch_4140; pullulanase: Hoch_5150.
(2) D-Glucose 1-phosphate <=> D-Glucose 6-phosphate (R08639, EC 5.4.2.2). Catalysed by phosphoglucomutase: Hoch_6650; phosphomannomutase / phosphoglucomutase: Hoch_5049.

## Further reactions
- D-Glucose => D-Glucose 6-phosphate. ATP + D-Glucose <=> ADP + D-Glucose 6-phosphate (R00299, EC 2.7.1.2). Catalysed by glucokinase: Hoch_5050.
- D-Glucose 6-phosphate <=> D-Fructose 6-phosphate (R00771, EC 5.3.1.9). Catalysed by glucose-6-phosphate isomerase: Hoch_2369.
- UDP-glucose + D-Glucose 6-phosphate => alpha,alpha'-Trehalose 6-phosphate. UDP-glucose + alpha-D-Glucose 6-phosphate <=> UDP + alpha,alpha'-Trehalose 6-phosphate (R02737, EC 2.4.1.15). Catalysed by trehalose 6-phosphate synthase/phosphatase: Hoch_5768.
- alpha,alpha'-Trehalose 6-phosphate => alpha,alpha-Trehalose. alpha,alpha'-Trehalose 6-phosphate + H2O <=> alpha,alpha-Trehalose + Orthophosphate (R02778, EC 3.1.3.12). Catalysed by trehalose 6-phosphate phosphatase: Hoch_5206; trehalose 6-phosphate synthase/phosphatase: Hoch_5768.
- alpha-Maltose 1-phosphate => Amylose. alpha-Maltose 1-phosphate + Amylose(n) <=> Orthophosphate + Amylose(n+2) (R09994, EC 2.4.99.16). Catalysed by starch synthase (maltosyl-transferring): Hoch_4097.
- Cellobiose => D-Glucose. Cellobiose + H2O <=> 2 D-Glucose (R00306, EC 3.2.1.21). Catalysed by beta-glucosidase: Hoch_1250, Hoch_2072; beta-glucosidase: Hoch_1481, Hoch_6082.
- Cellulose => Cellodextrin. Cellulose + H2O <=> Cellulose + Cellodextrin (R11307, EC 3.2.1.4). Catalysed by endoglucanase: Hoch_4284, Hoch_6229.
- Cellodextrin => Cellobiose + D-Glucose. Cellodextrin + (n-2) H2O <=> (n-2) D-Glucose + Cellobiose (R02887, EC 3.2.1.21). Catalysed by beta-glucosidase: Hoch_1250, Hoch_2072; beta-glucosidase: Hoch_1481, Hoch_6082.
- Cellodextrin <=> Cellobiose (R11308, EC 3.2.1.4). Catalysed by endoglucanase: Hoch_4284, Hoch_6229.
- Starch <=> Dextrin + Maltose (R02112, EC 3.2.1.1). Catalysed by alpha-amylase: Hoch_2478, Hoch_4138, Hoch_4288, Hoch_5156; maltose alpha-D-glucosyltransferase / alpha-amylase: Hoch_4096.
- Maltose => D-Glucose. Maltose + H2O <=> 2 D-Glucose (R00028, EC 3.2.1.20). Catalysed by alpha-glucosidase: Hoch_2620.
- Maltose <=> alpha,alpha-Trehalose (R01557, EC 5.4.99.16). Catalysed by maltose alpha-D-glucosyltransferase / alpha-amylase: Hoch_4096.
- Maltose => D-Glucose + Amylose. Amylose + n D-Glucose <=> n Maltose (R05196, EC 2.4.1.25). Catalysed by 4-alpha-glucanotransferase: Hoch_1931, Hoch_4140.
- Maltodextrin => Maltose. Maltodextrin + H2O <=> Maltose (R11262, EC 3.2.1.1). Catalysed by alpha-amylase: Hoch_2478, Hoch_4138, Hoch_4288, Hoch_5156; maltose alpha-D-glucosyltransferase / alpha-amylase: Hoch_4096.
- Sucrose => D-Glucose + D-Fructose. Sucrose + H2O <=> D-Fructose + D-Glucose (R00801, EC 3.2.1.20). Catalysed by alpha-glucosidase: Hoch_2620.
- D-Fructose => D-Fructose 6-phosphate. ATP + D-Fructose <=> ADP + D-Fructose 6-phosphate (R00760, EC 2.7.1.4). Catalysed by fructokinase: Hoch_4230.
- beta-D-Glucoside => D-Glucose. beta-D-Glucoside + H2O <=> D-Glucose + ROH (R03527, EC 3.2.1.21). Catalysed by beta-glucosidase: Hoch_1250, Hoch_2072; beta-glucosidase: Hoch_1481, Hoch_6082.

## Modules complete in this genome
- Trehalose biosynthesis, D-glucose-1P => trehalose (M00565)
- Glycogen degradation, glycogen => glucose-6P (M00855)
- Glycogen biosynthesis, glucose-1P => glycogen/starch (M00854)
